Organism: Marchantia polymorpha
Source: MapMan bin assignment (MapMan store resource 538)

Genes assigned to this bin (1):
- mapoly0073s0056

MapMan bin: Protein biosynthesis > translation initiation > Pre-Initiation Complex (PIC) module > eIF3 mRNA-to-PIC binding complex > component eIF3k
Identifier: 17.3.1.3.11
Parent bin: Protein biosynthesis > translation initiation > Pre-Initiation Complex (PIC) module > eIF3 mRNA-to-PIC binding complex
